MapMan bin: RNA biosynthesis > DNA-dependent RNA polymerase (Pol) complexes > Pol I catalytic components > subunit 2
Species: Gossypium hirsutum
Database: MapMan bin assignment (PLAZA 5.0)
Identifier: 15.1.1.2
Parent bin: RNA biosynthesis > DNA-dependent RNA polymerase (Pol) complexes > Pol I catalytic components

Genes assigned to this bin (2):
- Gohir.A10G189000
- Gohir.D10G196900
